Organism: Brachypodium distachyon
Source: MapMan bin assignment (PLAZA 5.0)

Genes assigned to this bin (3):
- LOC100829771 (protein RRP6-like 2)
- LOC100833602 (protein RRP6-like 1)
- LOC100837522 (protein RRP6-like 3)

MapMan bin: RNA processing > RNA surveillance > exosome complex > associated co-factor activities > exoribonuclease (RRP6L)
Identifier: 16.4.1.2.1
Parent bin: RNA processing > RNA surveillance > exosome complex > associated co-factor activities
